MapMan bin: RNA biosynthesis > transcriptional regulation > NF-Y transcription factor complex > component NF-YA
Species: Cucumis sativus L.
Database: MapMan bin assignment (PLAZA 5.0)
Identifier: 15.5.49.1
Parent bin: RNA biosynthesis > transcriptional regulation > NF-Y transcription factor complex

Genes assigned to this bin (6):
CsaV3_1G042800, CsaV3_3G038100, CsaV3_4G011610, CsaV3_6G039350, CsaV3_6G052320, CsaV3_7G031020
